EMBL GEMs Brevibacillus panacihumi W25: Murein Recycling
Organism: Brevibacillus panacihumi W25
21 reactions and 16 genes.
The model file names no subsystems; reactions are grouped by the subsystem or pathway that their identifiers have in BiGG, VMH, KEGG or MetaCyc, so a group may be only a fragment of its pathway.

reaction | equation | compartment | EC | gene rule | PMID
Murein D,D-endopeptidase (murein5px4p) (periplasm) | H2O + Two disacharide linked murein units, pentapeptide crosslinked tetrapeptide (A2pm->D-ala) (middle of chain) → Two linked disacharide pentapeptide and tetrapeptide murein units (uncrosslinked, middle of chain) | periplasm | - | WP_023556908.1 | -
Murein D,D-endopeptidase (murein4px4px4p) (periplasm) | H2O + Three disacharide linked murein units (tetrapeptide crosslinked tetrapeptide (A2pm->D-ala) & tetrapeptide corsslinked tetrapeptide (A2pm->D-ala)) (middle of chain) → Three disacharide linked murein units (tetrapeptide crosslinked tetrapeptide (A2pm->D-ala), one uncrosslinked tetrapaptide) (middle of chain) | periplasm | - | WP_023556908.1 | -
Murein lytic transglycosylase (murein4px4p4p) (periplasm) | Three disacharide linked murein units (tetrapeptide crosslinked tetrapeptide (A2pm->D-ala), one uncrosslinked tetrapaptide) (middle of chain) → N-Acetyl-D-glucosamine(anhydrous)N-Acetylmuramyl-tetrapeptide + Two disacharide linked murein units, tetrapeptide corsslinked tetrapeptide (A2pm->D-ala) (middle of chain) | periplasm | - | WP_023555825.1 or WP_031305336.1 | -
N-Acetyl-D-glucosamine(anhydrous)N-Acetylmuramyl-tetrapeptide amidase (periplasm) | N-Acetyl-D-glucosamine(anhydrous)N-Acetylmuramyl-tetrapeptide + H2O → L-alanine-D-glutamate-meso-2,6-diaminoheptanedioate-D-alanine + N-Acetyl-D-glucosamine(anhydrous)N-Acetylmuramic acid | periplasm | - | WP_023556109.1 | -
GlcNAc-anhMurNAc tetrapeptide transport in via proton symport (periplasm) | N-Acetyl-D-glucosamine(anhydrous)N-Acetylmuramyl-tetrapeptide [periplasm] + H+ [periplasm] → N-Acetyl-D-glucosamine(anhydrous)N-Acetylmuramyl-tetrapeptide [cytosol] + H+ [cytosol] | several | - | - | -
N-Acetyl-D-glucosamine(anhydrous)N-Acetylmuramyl-tetrapeptide beta -1,4-N-acetylglucosaminidase | N-Acetyl-D-glucosamine(anhydrous)N-Acetylmuramyl-tetrapeptide + H2O → N-Acetyl-D-glucosamine + 1,6-anhydrous-N-Acetylmuramyl-tetrapeptide | cytosol | - | - | -
N-acetylglucosamine kinase | N-Acetyl-D-glucosamine + ATP → N-Acetyl-D-glucosamine 6-phosphate + ADP + H+ | cytosol | 2.7.1.59 | - | -
Anhydrous-N-Acetylmuramyl-tetrapeptide amidase | 1,6-anhydrous-N-Acetylmuramyl-tetrapeptide + H2O → L-alanine-D-glutamate-meso-2,6-diaminoheptanedioate-D-alanine + 1,6-anhydrous-N-Acetylmuramate | cytosol | - | WP_023556109.1 | -
Tetrapeptide L,D-carboxypeptidase | L-alanine-D-glutamate-meso-2,6-diaminoheptanedioate-D-alanine + H2O → L-alanine-D-glutamate-meso-2,6-diaminoheptanedioate + D-Alanine | cytosol | - | WP_031305515.1 | -
UDP-N-acetylmuramate:L-alanyl-gamma-D-glutamyl-meso-diaminopimelate ligase | L-alanine-D-glutamate-meso-2,6-diaminoheptanedioate + ATP + UDP-N-acetylmuramate → ADP + H+ + Phosphate + UDP-N-acetylmuramoyl-L-alanyl-D-gamma-glutamyl-meso-2,6-diaminopimelate | cytosol | - | - | -
1,6-anhydrous-N-Acetylmuramate kinase | 1,6-anhydrous-N-Acetylmuramate + ATP + H2O → N-acetylmuramate 6-phosphate + ADP + H+ | cytosol | - | WP_023555719.1 | -
Anhydrous-N-Acetylmuramyl-tetrapeptide L,D-carboxypeptidase | 1,6-anhydrous-N-Acetylmuramyl-tetrapeptide + H2O → D-Alanine + 1,6-anhydrous-N-Acetylmuramyl-tripeptide | cytosol | - | WP_031305515.1 | -
Anhydrous-N-Acetylmuramyl-tripeptide amidase | 1,6-anhydrous-N-Acetylmuramyl-tripeptide + H2O → L-alanine-D-glutamate-meso-2,6-diaminoheptanedioate + 1,6-anhydrous-N-Acetylmuramate | cytosol | - | WP_023556109.1 | -
Murein D,D-endopeptidase (murein4px4p) (periplasm) | H2O + Two disacharide linked murein units, tetrapeptide corsslinked tetrapeptide (A2pm->D-ala) (middle of chain) → Two linked disacharide tetrapeptide murein units (uncrosslinked, middle of chain) | periplasm | - | WP_023556908.1 | -
Murein lytic transglycosylase (murein4p4p) (periplasm) | Two linked disacharide tetrapeptide murein units (uncrosslinked, middle of chain) → 2 N-Acetyl-D-glucosamine(anhydrous)N-Acetylmuramyl-tetrapeptide | periplasm | - | WP_023555825.1 or WP_031305336.1 | -
Murein L,D-endopeptidase (murein3px3p) (periplasm) | H2O + Two disacharide linked murein units, tripeptide crosslinked tripeptide (A2pm->A2pm) (middle of chain) → Two linked disacharide tripeptide murein units (uncrosslinked, middle of chain) | periplasm | - | WP_023554600.1 or WP_023555172.1 or WP_023555351.1 or WP_023557103.1 or WP_023558357.1 | -
Murein lytic transglycosylase (murein3p3p) (periplasm) | Two linked disacharide tripeptide murein units (uncrosslinked, middle of chain) → 2 N-Acetyl-D-glucosamine(anhydrous)N-Acetylmuramyl-tripeptide | periplasm | - | WP_023555825.1 or WP_031305336.1 | -
N-Acetyl-D-glucosamine(anhydrous)N-Acetylmuramyl-tripeptide amidase (periplasm) | N-Acetyl-D-glucosamine(anhydrous)N-Acetylmuramyl-tripeptide + H2O → L-alanine-D-glutamate-meso-2,6-diaminoheptanedioate + N-Acetyl-D-glucosamine(anhydrous)N-Acetylmuramic acid | periplasm | - | WP_023556109.1 | -
Tripeptide (LalaDgluMdap) transport via ABC system (periplasm) | ATP [cytosol] + H2O [cytosol] + L-alanine-D-glutamate-meso-2,6-diaminoheptanedioate [periplasm] → L-alanine-D-glutamate-meso-2,6-diaminoheptanedioate [cytosol] + ADP [cytosol] + H+ [cytosol] + Phosphate [cytosol] | several | - | WP_023554503.1 and WP_023556619.1 and WP_023557512.1 and WP_031306182.1 and WP_084568051.1 | -
Murein L,D-endopeptidase (murein5px3p) (periplasm) | H2O + Two disacharide linked murein units, pentapeptide corsslinked tripeptide (A2pm->A2pm) (middle of chain) → Two linked disacharide pentapeptide and tripeptide murein units (uncrosslinked, middle of chain) | periplasm | - | WP_023554600.1 or WP_023555172.1 or WP_023555351.1 or WP_023557103.1 or WP_023558357.1 | -
Murein lytic transglycosylase (murein4p3p) (periplasm) | Two linked disacharide tetrapeptide and tripeptide murein units (uncrosslinked, middle of chain) → N-Acetyl-D-glucosamine(anhydrous)N-Acetylmuramyl-tripeptide + N-Acetyl-D-glucosamine(anhydrous)N-Acetylmuramyl-tetrapeptide | periplasm | - | WP_023555825.1 or WP_031305336.1 | -

Genes: WP_023554503.1, WP_023556619.1, WP_023557512.1, WP_031306182.1, WP_084568051.1, WP_031305515.1, WP_023556109.1, WP_023555719.1, WP_023556908.1, WP_023554600.1, WP_023555172.1, WP_023555351.1, WP_023557103.1, WP_023558357.1, WP_023555825.1, WP_031305336.1